A KEGG organism pathway
Organism: Agreia sp. COWG (Prokaryotes > Bacteria > Actinomycetota > Agreia)
Derived from the reference map by orthology, which does not show that the pathway is active here.

Genes
  AGREI_1188: Single-stranded DNA-binding protein [K03111]
  ssb (AGREI_3411): Single-stranded DNA-binding protein [K03111]
  ssb (AGREI_P0053): Single-stranded DNA-binding protein [K03111]
  recF (AGREI_0004): DNA replication and repair protein RecF [K03629]
  recO (AGREI_1759): DNA repair protein RecO [K03584]
  recR (AGREI_0720): recA filament-DNA complex stabilisation factor [K06187]
  recA (AGREI_1309): multifunctional SOS repair factor [K03553]
  polA (AGREI_1548): DNA polymerase I [K02335; EC 2.7.7.7]
  ruvA (AGREI_1608): Holliday junction ATP-dependent DNA helicase RuvA [K03550]
  ruvB (AGREI_1607): Holliday junction DNA helicase, ATP-dependent component [K03551; EC 5.6.2.4]
  ruvC (AGREI_1609): Crossover junction endodeoxyribonuclease RuvC [K01159; EC 3.1.21.10]
  recG (AGREI_0959): ATP-dependent DNA helicase RecG [K03655; EC 5.6.2.4]
  dnaE (AGREI_1449): DNA polymerase III subunit alpha [K02337; EC 2.7.7.7]
  dnaN (AGREI_0002): Beta sliding clamp [K02338; EC 2.7.7.7]
  dnaX (AGREI_0719): DNA polymerase III subunit gamma/tau [K02343; EC 2.7.7.7]
  AGREI_1283: DNA polymerase III delta subunit [K02340; EC 2.7.7.7]
  AGREI_0752: DNA polymerase III delta prime subunit [K02341; EC 2.7.7.7]
  AGREI_1504: DNA polymerase-3 subunit epsilon [K02342; EC 2.7.7.7]
  AGREI_2064: DNA polymerase III subunit epsilon [K02342; EC 2.7.7.7]
  priA (AGREI_1571): putative primosomal protein N' [K04066; EC 5.6.2.4]

This pathway is Homologous recombination - Agreia sp. COWG.
KEGG pathway agx03440
Class: Genetic Information Processing > Replication and repair

Homologous recombination (HR) is essential for the accurate repair of DNA double-strand breaks (DSBs), potentially lethal lesions. HR takes place in the late S-G2 phase of the cell cycle and involves the generation of a single-stranded region of DNA, followed by strand invasion, formation of a Holliday junction, DNA synthesis using the intact strand as a template, branch migration and resolution. It is investigated that RecA/Rad51 family proteins play a central role. The breast cancer susceptibility protein Brca2 and the RecQ helicase BLM (Bloom syndrome mutated) are tumor suppressors that maintain genome integrity, at least in part, through HR.
